Lysine degradation - Methylomicrobium lacus
KEGG pathway mlau00310
Organism: Methylomicrobium lacus (Prokaryotes > Bacteria > other Gammaproteobacteria > Methylomicrobium)
Derived from the reference map by orthology, which does not show that the pathway is active here.
Only part of this genome's gene assignments is listed here.
Class: Metabolism > Amino acid metabolism

Reactions:
  (S)-2-Hydroxyglutarate => 2-Oxoglutarate. (S)-2-Hydroxyglutarate + Quinone <=> 2-Oxoglutarate + Hydroquinone (R12217, EC 1.1.5.13). Catalysed by (S)-2-hydroxyglutarate dehydrogenase: lhgO (ACEPPP_04060).
  [Dihydrolipoyllysine-residue succinyltransferase] S-glutaryldihydrolipoyllysine => Glutaryl-CoA. Glutaryl-CoA + Enzyme N6-(dihydrolipoyl)lysine <=> CoA + [Dihydrolipoyllysine-residue succinyltransferase] S-glutaryldihydrolipoyllysine (R02571, EC 2.3.1.61). Catalysed by 2-oxoglutarate dehydrogenase E2 component (dihydrolipoamide succinyltransferase): odhB (ACEPPP_01445).
  Enzyme N6-(dihydrolipoyl)lysine => Enzyme N6-(lipoyl)lysine. Enzyme N6-(dihydrolipoyl)lysine + NAD+ <=> Enzyme N6-(lipoyl)lysine + NADH + H+ (R07618, EC 1.8.1.4). Catalysed by dihydrolipoyl dehydrogenase: lpdA (ACEPPP_01440), lpdA (ACEPPP_02775).
  (2R,5S)-2,5-Diaminohexanoate <=> 2-Amino-5-oxohexanoate. (2R,5S)-2,5-Diaminohexanoate + H2O + NAD+ <=> 2-Amino-5-oxohexanoate + Ammonia + NADH + H+ (R04687, EC 1.4.1.12). Catalysed by 2,4-diaminopentanoate dehydrogenase: ord (ACEPPP_07645).
  (2R,5S)-2,5-Diaminohexanoate <=> 2-Amino-5-oxohexanoate. (2R,5S)-2,5-Diaminohexanoate + H2O + NADP+ <=> 2-Amino-5-oxohexanoate + Ammonia + NADPH + H+ (R04688, EC 1.4.1.12). Catalysed by 2,4-diaminopentanoate dehydrogenase: ord.
